LPS lipid A biosynthesis in Zophobihabitans entericus

Class: Bacterial outer membrane biogenesis. Proteins placed by automatic annotation (unreviewed entries).

Member: UDP-N-acetylglucosamine diphosphorylase (EC 2.7.7.23); glucosamine-1-phosphate N-acetyltransferase (EC 2.3.1.157). Genes: glmU (IPMB12_00550, A0A6G9I8W3)
  N-acetyl-alpha-D-glucosamine 1-phosphate + UTP + H(+) = UDP-N-acetyl-alpha-D-glucosamine + diphosphate [RHEA:13509]
  alpha-D-glucosamine 1-phosphate + acetyl-CoA = N-acetyl-alpha-D-glucosamine 1-phosphate + CoA + H(+) [RHEA:13725]
Member: UDP-3-O-(3-hydroxymyristoyl)glucosamine N-acyltransferase (EC 2.3.1.191). Genes: lpxD (IPMB12_02360, A0A6G9I8T1)
  a UDP-3-O-[(3R)-3-hydroxyacyl]-alpha-D-glucosamine + a (3R)-hydroxyacyl-[ACP] = a UDP-2-N,3-O-bis[(3R)-3-hydroxyacyl]-alpha-D-glucosamine + holo-[ACP] + H(+) [RHEA:53836]
Member: lipid-A-disaccharide synthase (EC 2.4.1.182). Genes: lpxB (IPMB12_01470, A0A6G9IEX5)
  a lipid X + a UDP-2-N,3-O-bis[(3R)-3-hydroxyacyl]-alpha-D-glucosamine = a lipid A disaccharide + UDP + H(+) [RHEA:67828]
